Bacterial cellulose biosynthesis in Marinospirillum alkaliphilum DSM 21637

Class: Glycan metabolism. Proteins placed by automatic annotation (unreviewed entries).

Member: cellulose synthase (UDP-forming) (EC 2.4.1.12). Genes: SAMN02745752_01134 (A0A1K1VXA2)
  [(1->4)-beta-D-glucosyl](n) + UDP-alpha-D-glucose = [(1->4)-beta-D-glucosyl](n+1) + UDP + H(+) [RHEA:19929]
Other members. Genes: SAMN02745752_01135 (A0A1K1VYZ8)
